Photosynthesis > photophosphorylation > chlororespiration > NADH dehydrogenase-like (NDH) complex > lumen subcomplex L
Triticum aestivum, MapMan bin assignment (PLAZA 5.0)

Identifier: 1.1.8.1.4
Parent bin: Photosynthesis > photophosphorylation > chlororespiration > NADH dehydrogenase-like (NDH) complex
Child terms with annotated genes: Photosynthesis > photophosphorylation > chlororespiration > NADH dehydrogenase-like (NDH) complex > lumen subcomplex L > component PnsL1 (3); Photosynthesis > photophosphorylation > chlororespiration > NADH dehydrogenase-like (NDH) complex > lumen subcomplex L > component PnsL2/PQL1 (4); Photosynthesis > photophosphorylation > chlororespiration > NADH dehydrogenase-like (NDH) complex > lumen subcomplex L > component PnsL3/PQL2 (6); Photosynthesis > photophosphorylation > chlororespiration > NADH dehydrogenase-like (NDH) complex > lumen subcomplex L > component PnsL4 (3); Photosynthesis > photophosphorylation > chlororespiration > NADH dehydrogenase-like (NDH) complex > lumen subcomplex L > component PnsL5 (3)

Photosynthesis > photophosphorylation > chlororespiration > NADH dehydrogenase-like (NDH) complex > lumen subcomplex L > component PnsL1 (3):
LOC123085487 LOC123092559 LOC123097864

Photosynthesis > photophosphorylation > chlororespiration > NADH dehydrogenase-like (NDH) complex > lumen subcomplex L > component PnsL2/PQL1 (4):
LOC123095860, LOC123141478, LOC123134130, LOC123130629

Photosynthesis > photophosphorylation > chlororespiration > NADH dehydrogenase-like (NDH) complex > lumen subcomplex L > component PnsL3/PQL2 (6):
LOC123053528, LOC123189420, LOC123045656, LOC123117358, LOC123125885, LOC123108141

Photosynthesis > photophosphorylation > chlororespiration > NADH dehydrogenase-like (NDH) complex > lumen subcomplex L > component PnsL4 (3):
LOC123130958, LOC123134517, LOC123141795

Photosynthesis > photophosphorylation > chlororespiration > NADH dehydrogenase-like (NDH) complex > lumen subcomplex L > component PnsL5 (3):
LOC123102956 LOC123184521 LOC123179793
